A KEGG organism pathway
Organism: Candidatus Nitrospira allomarina (Prokaryotes > Bacteria > Nitrospirota > Nitrospira)
Genes are placed on KEGG's reference pathway by orthology. The organism may not use every step.

Reaction sequence 1
Step 1: Pyruvate + Thiamin diphosphate => 2-(alpha-Hydroxyethyl)thiamine diphosphate. Pyruvate + Thiamin diphosphate <=> 2-(alpha-Hydroxyethyl)thiamine diphosphate + CO2 (R00014, EC 1.2.4.1). Catalysed by pyruvate dehydrogenase E1 component subunit alpha: pdhA (PP769_18925); pyruvate dehydrogenase E1 component subunit beta: PP769_18920.
Step 2: 2-(alpha-Hydroxyethyl)thiamine diphosphate + Enzyme N6-(lipoyl)lysine <=> [Dihydrolipoyllysine-residue acetyltransferase] S-acetyldihydrolipoyllysine + Thiamin diphosphate (R03270, EC 1.2.4.1). Catalysed by pyruvate dehydrogenase E1 component subunit alpha: pdhA; pyruvate dehydrogenase E1 component subunit beta: PP769_18920.
Step 3: [Dihydrolipoyllysine-residue acetyltransferase] S-acetyldihydrolipoyllysine <=> Acetyl-CoA + Enzyme N6-(dihydrolipoyl)lysine. Acetyl-CoA + Enzyme N6-(dihydrolipoyl)lysine <=> CoA + [Dihydrolipoyllysine-residue acetyltransferase] S-acetyldihydrolipoyllysine (R02569, EC 2.3.1.12). Catalysed by pyruvate dehydrogenase E2 component (dihydrolipoyllysine-residue acetyltransferase): PP769_18915.
* Alternative to steps 1-3: Pyruvate => Acetyl-CoA. Pyruvate + CoA + NAD+ <=> Acetyl-CoA + CO2 + NADH + H+ (R00209, EC 1.2.1.104). Catalysed by pyruvate dehydrogenase E1 component subunit alpha: pdhA; pyruvate dehydrogenase E1 component subunit beta: PP769_18920; dihydrolipoyl dehydrogenase: lpdA (PP769_15565); pyruvate dehydrogenase E2 component (dihydrolipoyllysine-residue acetyltransferase): PP769_18915. Alternatively: 2 Reduced ferredoxin + Acetyl-CoA + CO2 + 2 H+ <=> 2 Oxidized ferredoxin + Pyruvate + CoA (R01196, EC 1.2.7.1). Catalysed by pyruvate ferredoxin oxidoreductase alpha subunit: PP769_02325, PP769_02605, porA (PP769_09420); pyruvate ferredoxin oxidoreductase beta subunit: PP769_02320, PP769_02625, PP769_09425; pyruvate ferredoxin oxidoreductase delta subunit: PP769_02310; pyruvate ferredoxin oxidoreductase gamma subunit: PP769_02315, PP769_02620, PP769_09415.
Step 4: Enzyme N6-(dihydrolipoyl)lysine <=> Enzyme N6-(lipoyl)lysine. Enzyme N6-(dihydrolipoyl)lysine + NAD+ <=> Enzyme N6-(lipoyl)lysine + NADH + H+ (R07618, EC 1.8.1.4). Catalysed by dihydrolipoyl dehydrogenase: lpdA.

Further reactions
* Pyruvate <=> Phosphoenolpyruvate. ATP + Pyruvate + Orthophosphate <=> AMP + Phosphoenolpyruvate + Diphosphate (R00206, EC 2.7.9.1). Catalysed by pyruvate, orthophosphate dikinase: ppdK (PP769_18175).
* Acetyl phosphate <=> Acetate. ATP + Acetate <=> ADP + Acetyl phosphate (R00315, EC 2.7.2.1). Catalysed by acetate kinase: PP769_00995.
* Oxaloacetate <=> (S)-Malate. (S)-Malate + NAD+ <=> Oxaloacetate + NADH + H+ (R00342, EC 1.1.1.37). Catalysed by malate dehydrogenase: mdh (PP769_01365).
* Pyruvate <=> Phosphoenolpyruvate. ATP + Pyruvate + H2O <=> AMP + Phosphoenolpyruvate + Orthophosphate (R00199, EC 2.7.9.2). Catalysed by pyruvate, water dikinase: ppsA (PP769_09810).
* Phosphoenolpyruvate => Pyruvate. ATP + Pyruvate <=> ADP + Phosphoenolpyruvate (R00200, EC 2.7.1.40). Catalysed by pyruvate kinase: pyk (PP769_05120), pyk (PP769_08045).
* Acetyl phosphate => Acetate. Acetyl phosphate + H2O <=> Acetate + Orthophosphate (R00317, EC 3.6.1.7). Catalysed by acylphosphatase: PP769_14195.
* Acetate <=> Acetyl adenylate. ATP + Acetate <=> Diphosphate + Acetyl adenylate (R00316, EC 6.2.1.1). Catalysed by acetyl-CoA synthetase: acs (PP769_14760).
* Acetyl adenylate <=> Acetyl-CoA. Acetyl adenylate + CoA <=> AMP + Acetyl-CoA (R00236, EC 6.2.1.1). Catalysed by acetyl-CoA synthetase: acs.
* Acetyl-CoA => Acetoacetyl-CoA. 2 Acetyl-CoA <=> CoA + Acetoacetyl-CoA (R00238, EC 2.3.1.9). Catalysed by acetyl-CoA C-acetyltransferase: PP769_13795, PP769_13820.
* (S)-Malate <=> Pyruvate. (S)-Malate + NAD+ <=> Pyruvate + CO2 + NADH + H+ (R00214, EC 1.1.1.38). Catalysed by malate dehydrogenase (oxaloacetate-decarboxylating): PP769_09170.
* Pyruvate => Oxaloacetate. ATP + Pyruvate + HCO3- <=> ADP + Orthophosphate + Oxaloacetate (R00344, EC 6.4.1.1). Catalysed by pyruvate carboxylase subunit A: PP769_14155; pyruvate carboxylase subunit B: oadA (PP769_14150).
* Pyruvate => Acetate. Pyruvate + Ubiquinone + H2O <=> Acetate + Ubiquinol + CO2 (R03145, EC 1.2.5.1). Catalysed by pyruvate dehydrogenase (quinone): PP769_11640.
* Acetyl-CoA => Malonyl-CoA. ATP + Acetyl-CoA + HCO3- <=> ADP + Orthophosphate + Malonyl-CoA (R00742, EC 6.4.1.2). Catalysed by acetyl-CoA carboxylase, biotin carboxylase subunit: accC (PP769_17170); acetyl-CoA carboxylase carboxyl transferase subunit alpha: PP769_19160; acetyl-CoA carboxylase carboxyl transferase subunit beta: accD (PP769_12235); acetyl-CoA carboxylase biotin carboxyl carrier protein: accB (PP769_17175).
* Acetyl-CoA => alpha-Isopropylmalate. alpha-Isopropylmalate + CoA <=> Acetyl-CoA + 3-Methyl-2-oxobutanoic acid + H2O (R01213, EC 2.3.3.13). Catalysed by 2-isopropylmalate synthase: cimA (PP769_01185), PP769_08930.
* Phosphoenolpyruvate => Pyruvate. Nucleoside triphosphate + Pyruvate <=> NDP + Phosphoenolpyruvate (R02320, EC 2.7.1.40). Catalysed by pyruvate kinase: pyk.
* (S)-Malate <=> Fumarate. (S)-Malate <=> Fumarate + H2O (R01082, EC 4.2.1.2). Catalysed by fumarate hydratase, class I: PP769_17345; fumarate hydratase, class II: fumC (PP769_01615).
* Ethanol <=> Acetaldehyde. Ethanol + NADP+ <=> Acetaldehyde + NADPH + H+ (R00746, EC 1.1.1.2). Catalysed by alcohol dehydrogenase (NADP+): PP769_16040, PP769_17420, PP769_17435.
* Ethanol <=> Acetaldehyde. Ethanol + NAD+ <=> Acetaldehyde + NADH + H+ (R00754, EC 1.1.1.1). Catalysed by alcohol dehydrogenase, propanol-preferring: PP769_10250.
* (R)-S-Lactoylglutathione => (R)-Lactate. (R)-S-Lactoylglutathione + H2O <=> Glutathione + (R)-Lactate (R01736, EC 3.1.2.6). Catalysed by hydroxyacylglutathione hydrolase: PP769_00195, PP769_03575.
* (R)-S-Lactoylglutathione <=> Methylglyoxal. (R)-S-Lactoylglutathione <=> Glutathione + Methylglyoxal (R02530, EC 4.4.1.5). Catalysed by lactoylglutathione lyase: PP769_06010.

Other genes on the map
* PP769_05165: MBL fold metallo-hydrolase
* PP769_11695: MBL fold metallo-hydrolase

The pathway described above: Pyruvate metabolism - Candidatus Nitrospira allomarina
KEGG pathway nall00620
Class: Metabolism > Carbohydrate metabolism

Modules complete in this genome
* Pyruvate oxidation, pyruvate => acetyl-CoA (M00307)
